Organism: Madurella mycetomatis. Proteins placed by automatic annotation (unreviewed entries).

Sub-pathway: phosphatidylglycerol from CDP-diacylglycerol
Step 1 of 2: CDP-diacylglycerol--glycerol-3-phosphate 1-phosphatidyltransferase (EC 2.7.8.5). Genes: MMYC01_206738 (A0A175VX11)
  a CDP-1,2-diacyl-sn-glycerol + sn-glycerol 3-phosphate = a 1,2-diacyl-sn-glycero-3-phospho-(1'-sn-glycero-3'-phosphate) + CMP + H(+) [RHEA:12593]

Pathway: phosphatidylglycerol biosynthesis (phospholipid metabolism) in Madurella mycetomatis.
